A KEGG organism pathway
Organism: Methanolobus zinderi (Prokaryotes > Archaea > Methanobacteriota > Methanolobus)
Genes are placed on KEGG's reference pathway by orthology. The organism may not use every step.
Only part of this genome's gene assignments is listed here.

[Reaction sequence 1]
1) L-Glutamine => Carbamoyl phosphate. 2 ATP + L-Glutamine + HCO3- + H2O <=> 2 ADP + Orthophosphate + L-Glutamate + Carbamoyl phosphate (R00575, EC 6.3.5.5). Catalysed by carbamoyl-phosphate synthase large subunit: carB (HWN40_07650); carbamoyl-phosphate synthase small subunit: carA (HWN40_07655).
2) Carbamoyl phosphate => N-Carbamoyl-L-aspartate. Carbamoyl phosphate + L-Aspartate <=> Orthophosphate + N-Carbamoyl-L-aspartate (R01397, EC 2.1.3.2). Catalysed by aspartate carbamoyltransferase catalytic subunit: pyrB (HWN40_01795); aspartate carbamoyltransferase regulatory subunit: HWN40_01790.
3) N-Carbamoyl-L-aspartate <=> (S)-Dihydroorotate. (S)-Dihydroorotate + H2O <=> N-Carbamoyl-L-aspartate (R01993, EC 3.5.2.3). Catalysed by dihydroorotase: HWN40_13125.
4) (S)-Dihydroorotate <=> Orotate. (S)-Dihydroorotate + NAD+ <=> Orotate + H+ + NADH (R01869, EC 1.3.1.14). Catalysed by dihydroorotate dehydrogenase (NAD+) catalytic subunit: HWN40_09395.
5) Orotate + 5-Phospho-alpha-D-ribose 1-diphosphate <=> Orotidine 5'-phosphate. Orotidine 5'-phosphate + Diphosphate <=> Orotate + 5-Phospho-alpha-D-ribose 1-diphosphate (R01870, EC 2.4.2.10). Catalysed by orotate phosphoribosyltransferase: HWN40_03110.
6) Orotidine 5'-phosphate => UMP. Orotidine 5'-phosphate <=> UMP + CO2 (R00965, EC 4.1.1.23). Catalysed by orotidine-5'-phosphate decarboxylase: pyrF (HWN40_03980).

[Reaction sequence 2]
1) UMP <=> UDP. ATP + UMP <=> ADP + UDP (R00158, EC 2.7.4.22). Catalysed by uridylate kinase: HWN40_12580.
2) UDP <=> UTP. ATP + UDP <=> ADP + UTP (R00156, EC 2.7.4.6). Catalysed by nucleoside-diphosphate kinase: ndk (HWN40_08405).
3) UTP => CTP. ATP + UTP + Ammonia <=> ADP + Orthophosphate + CTP (R00571, EC 6.3.4.2). Catalysed by CTP synthase: pyrG (HWN40_09875). Alternatively: ATP + UTP + L-Glutamine + H2O <=> ADP + Orthophosphate + CTP + L-Glutamate (R00573, EC 6.3.4.2). Catalysed by CTP synthase: pyrG.
4) CTP <=> CDP. ATP + CDP <=> ADP + CTP (R00570, EC 2.7.4.6). Catalysed by nucleoside-diphosphate kinase: ndk.

[Reaction sequence 3 (genes listed for only part of it)]
1) UDP => dUDP. Reaction R02018.
2) dUDP <=> dUTP. ATP + dUDP <=> ADP + dUTP (R02331, EC 2.7.4.6). Catalysed by nucleoside-diphosphate kinase: ndk.
3) dUTP => dUMP. dUTP + H2O <=> dUMP + Diphosphate (R02100, EC 3.6.1.23). Catalysed by dUTP diphosphatase: HWN40_01585.
4) dUMP => dTMP. dUMP + 5,10-Methylenetetrahydrofolate <=> Dihydrofolate + dTMP (R02101, EC 2.1.1.45). Catalysed by thymidylate synthase: HWN40_08575.
5) dTMP => dTDP. ATP + dTMP <=> ADP + dTDP (R02094, EC 2.7.4.9). Catalysed by dTMP kinase: HWN40_02175.
6) dTDP <=> dTTP. ATP + dTDP <=> ADP + dTTP (R02093, EC 2.7.4.6). Catalysed by nucleoside-diphosphate kinase: ndk.

[Further reactions]
  UMP => Uridine. UMP + H2O <=> Uridine + Orthophosphate (R00963, EC 3.1.3.5). Catalysed by 5'/3'-nucleotidase: surE (HWN40_10655).
  UMP => Uracil. UMP + Orthophosphate <=> Uracil + D-Ribose 1,5-bisphosphate (R10838, EC 2.4.2.57). Catalysed by AMP phosphorylase: HWN40_05870.
  dUMP => dUDP. ATP + dUMP <=> ADP + dUDP (R02098, EC 2.7.4.9). Catalysed by dTMP kinase: HWN40_02175.
  dUMP => Deoxyuridine. dUMP + H2O <=> Deoxyuridine + Orthophosphate (R02102, EC 3.1.3.5). Catalysed by 5'/3'-nucleotidase: surE.
  dTMP => Thymidine. dTMP + H2O <=> Thymidine + Orthophosphate (R01569, EC 3.1.3.5). Catalysed by 5'/3'-nucleotidase: surE.
  dTTP => dTMP. dTTP + H2O <=> dTMP + Diphosphate (R11323, EC 3.6.1.-). Catalysed by nucleoside triphosphate pyrophosphatase: maf (HWN40_06210).
  UTP => UMP. UTP + H2O <=> UMP + Diphosphate (R00662, EC 3.6.1.-). Catalysed by nucleoside triphosphate pyrophosphatase: maf.
  UTP => dUTP. UTP + Formate <=> dUTP + CO2 + H2O (R11635, EC 1.1.98.6). Catalysed by ribonucleoside-triphosphate reductase (formate): nrdD (HWN40_11040), nrdD (HWN40_11110).
  CTP => CMP. CTP + H2O <=> CMP + Diphosphate (R00515, EC 3.6.1.-). Catalysed by nucleoside triphosphate pyrophosphatase: maf.
  Cytosine => Uracil. Cytosine + H2O <=> Uracil + Ammonia (R00974, EC 3.5.4.1). Catalysed by cytosine/creatinine deaminase: HWN40_10160.
  Cytidine => CMP. ATP + Cytidine <=> ADP + CMP (R00513, EC 2.7.1.213). Catalysed by nucleoside kinase: HWN40_07890.
  CMP => Cytidine. CMP + H2O <=> Cytidine + Orthophosphate (R00511, EC 3.1.3.5). Catalysed by 5'/3'-nucleotidase: surE.
  CMP <=> CDP. ATP + CMP <=> ADP + CDP (R00512, EC 2.7.4.25). Catalysed by CMP/dCMP kinase: HWN40_02975.
  CMP => Cytosine. CMP + Orthophosphate <=> Cytosine + D-Ribose 1,5-bisphosphate (R10837, EC 2.4.2.57). Catalysed by AMP phosphorylase: HWN40_05870.
  dCDP <=> dCTP. ATP + dCDP <=> ADP + dCTP (R02326, EC 2.7.4.6). Catalysed by nucleoside-diphosphate kinase: ndk.
  dCMP => dUMP. dCMP + H2O <=> dUMP + Ammonia (R01663, EC 3.5.4.12). Catalysed by dCMP deaminase: HWN40_11365.
  dCMP => Deoxycytidine. dCMP + H2O <=> Deoxycytidine + Orthophosphate (R01664, EC 3.1.3.5). Catalysed by 5'/3'-nucleotidase: surE.
  dCMP <=> dCDP. ATP + dCMP <=> ADP + dCDP (R01665, EC 2.7.4.25). Catalysed by CMP/dCMP kinase: HWN40_02975.
  2'-Deoxy-5-hydroxymethylcytidine-5'-diphosphate => 2'-Deoxy-5-hydroxymethylcytidine-5'-triphosphate. 2'-Deoxy-5-hydroxymethylcytidine-5'-diphosphate + ATP <=> 2'-Deoxy-5-hydroxymethylcytidine-5'-triphosphate + ADP (R00139, EC 2.7.4.6). Catalysed by nucleoside-diphosphate kinase: ndk.
  CTP => dCTP. CTP + Formate <=> dCTP + CO2 + H2O (R11636, EC 1.1.98.6). Catalysed by ribonucleoside-triphosphate reductase (formate): nrdD.
  5-Methylcytosine => Thymine. 5-Methylcytosine + H2O <=> Thymine + Ammonia (R01411, EC 3.5.4.1). Catalysed by cytosine/creatinine deaminase: HWN40_10160.
  3'-UMP => Uridine. 3'-UMP + H2O <=> Uridine + Orthophosphate (R01877, EC 3.1.3.6). Catalysed by 5'/3'-nucleotidase: surE.
  3'-CMP => Cytidine. 3'-CMP + H2O <=> Cytidine + Orthophosphate (R02370, EC 3.1.3.6). Catalysed by 5'/3'-nucleotidase: surE.

This pathway is Pyrimidine metabolism - Methanolobus zinderi.
KEGG pathway mzi00240
Class: Metabolism > Nucleotide metabolism

[Modules complete in this genome]
  De novo pyrimidine biosynthesis, glutamine (+ PRPP) => UMP (M00051)
  Pyrimidine ribonucleotide biosynthesis, UMP => UDP/UTP,CDP/CTP (M00052)
  Pentose bisphosphate pathway (nucleoside degradation), archaea, nucleoside/NMP => 3-PGA/glycerone phosphate (M00968)
